Organism: Candidatus Woesearchaeota archaeon, genome GCA_016432305.1 (Other_Archaea); 2 of 12 orthologous groups of one pathway present.

- ArgD, Acetylornithine aminotransferase (COG0160; EC 2.6.1.11): HYS32_03485 (QQG38641.1, 425 aa)
  N(2)-acetyl-L-ornithine + 2-oxoglutarate = N-acetyl-L-glutamate 5-semialdehyde + L-glutamate
- ArgF, Ornithine carbamoyltransferase (COG0078; EC 2.1.3.3): HYS32_03520 (QQG38648.1, 300 aa)
  carbamoyl phosphate + L-ornithine = L-citrulline + phosphate + H(+)
Not found in this genome: ArgA (COG1246), ArgJ (COG1364), ArgB (COG0548), ArgC (COG0002), ArgD (COG4992), ArgE (COG0624), CarA (COG0505), CarB (COG0458), ArgG (COG0137), ArgH (COG0165)

Pathway or system: Arginine biosynthesis.
